# Protein modification > glycosylation > N-linked glycosylation > paucimannosidic N-glycan formation > beta-N-acetylhexosaminidase (HEXO)

Organism: Asparagus officinalis
Source: MapMan bin assignment (PLAZA 5.0)

Genes assigned to this bin (4):
- evm.TU.AsparagusV1_03.1527.V1.1
- evm.TU.AsparagusV1_07.298.V1.1
- evm.TU.AsparagusV1_04.3447.V1.1
- evm.TU.AsparagusV1_03.1526.V1.1

Identifier: 18.1.1.7.1
Parent bin: Protein modification > glycosylation > N-linked glycosylation > paucimannosidic N-glycan formation
